Inorganic Ion Transport and Metabolism in Nocardia jejuensis NBRC 103114
Subsystem of EMBL GEMs Nocardia jejuensis NBRC 103114, a genome-scale metabolic model of Nocardia jejuensis NBRC 103114. It holds 28 reactions and 19 genes.
The model file names no subsystems; reactions are grouped by the subsystem or pathway that their identifiers have in BiGG, VMH, KEGG or MetaCyc, so a group may be only a fragment of its pathway.

1. Cobalt (Co+2) transport out via proton antiport (periplasm) (COBALT2t3pp)
   Co2+ [cytosol] + H+ [periplasm] => H+ [cytosol] + Co2+ [periplasm]
   Genes: WP_067688003.1 or WP_084479188.1

2. Glycosyl transferase (ENTERGLCT1)
   Enterochelin + UDPglucose => H+ + UDP + Enterobactin monoglycosylated  (cytosol)

3. Glycosyl transferase (ENTERGLCT2)
   UDPglucose + Enterobactin monoglycosylated => H+ + UDP + Salmochelin-S4  (cytosol)

4. FMNH2-dependent monooxygenase (FDMO), EC 1.14.14.5
   Reduced FMN + Isethionic acid + O2 => FMN + Glycolaldehyde + H+ + H2O + Sulfite  (cytosol)
   Genes: WP_067699694.1

5. FMNH2-dependent monooxygenase (methanesulfonate) (FDMO2), EC 1.14.14.5
   Reduced FMN + Methanesulfonate + O2 => Formaldehyde + FMN + H+ + H2O + Sulfite  (cytosol)
   Genes: WP_067699694.1

6. FMNH2-dependent monooxygenase (ethanesulfonate) (FDMO3)
   Ethanesulfonate + Reduced FMN + O2 => Acetaldehyde + FMN + H+ + H2O + Sulfite  (cytosol)
   Genes: WP_067699694.1

7. FMNH2-dependent monooxygenase (butanesulfonate) (FDMO4), EC 1.14.14.5
   Butanesulfonate + Reduced FMN + O2 => Butanal + FMN + H+ + H2O + Sulfite  (cytosol)
   Genes: WP_067699694.1

8. FMNH2-dependent monooxygenase (sulfoacetate) (FDMO6)
   Reduced FMN + O2 + Sulfoacetate => FMN + Glyoxylate + H+ + H2O + Sulfite  (cytosol)
   Genes: WP_067699694.1

9. Enterochelin transport (secretion periplasm) (FEENTERtex)
   Enterochelin [periplasm] + H+ [periplasm] => H+ [cytosol] + Enterochelin [extracellular space]
   Genes: WP_067704190.1

10. Magnesium (Mg+2) ABC transporter (ubtake, periplasm) (MG2uabcpp), EC 3.6.3.2
   ATP [cytosol] + H2O [cytosol] + Magnesium [periplasm] => ADP [cytosol] + H+ [cytosol] + Magnesium [cytosol] + Phosphate [cytosol]
   Genes: WP_067687396.1 or WP_084478080.1

11. Manganese (Mn+2) transport out via proton antiport (periplasm) (MN2t3pp)
   Mn2+ [cytosol] + H+ [periplasm] => H+ [cytosol] + Mn2+ [periplasm]
   Genes: WP_067688003.1 or WP_084479188.1

12. Sodium proton antiporter (H:NA is 2) (periplasm) (NAt3_2pp)
   Sodium [cytosol] + 2 H+ [periplasm] => 2 H+ [cytosol] + Sodium [periplasm]
   Genes: WP_067701212.1

13. Sodium transport out via proton antiport (cytoplasm to periplasm) (NAt3pp)
   Sodium [cytosol] + H+ [periplasm] => H+ [cytosol] + Sodium [periplasm]
   Genes: WP_067701098.1

14. Ammonia reversible transport (periplasm) (NH4tpp)
   Ammonium [periplasm] <=> Ammonium [cytosol]
   Genes: none (spontaneous)

15. Nickle (Ni+2) transport out via proton antiport (periplasm) (NI2t3pp)
   Nickel [cytosol] + H+ [periplasm] => H+ [cytosol] + Nickel [periplasm]
   Genes: WP_067688003.1 or WP_084479188.1

16. NO transport (diffusion) (NOtpp)
   Nitric oxide [periplasm] <=> Nitric oxide [cytosol]
   Genes: none (spontaneous)

17. O2 transport via diffusion (periplasm) (O2tpp)
   O2 [periplasm] <=> O2 [cytosol]
   Genes: none (spontaneous)

18. Phosphate reversible transport via symport (periplasm) (PIt2rpp)
   H+ [periplasm] + Phosphate [periplasm] <=> H+ [cytosol] + Phosphate [cytosol]

19. Salmochelin S4 transport secretion periplasm (SALCHS4tex)
   H+ [periplasm] + Salmochelin-S4 [periplasm] => H+ [cytosol] + Salmochelin-S4 [extracellular space]

20. Iron (II) transport via ABC system (periplasm) (FE2abcpp)
   ATP [cytosol] + H2O [cytosol] + Fe2+ [periplasm] => ADP [cytosol] + Fe2+ [cytosol] + H+ [cytosol] + Phosphate [cytosol]
   Genes: WP_067692820.1 or WP_067698454.1

21. Iron (Fe+2) transport out via proton antiport (periplasm) (FE2t3pp)
   Fe2+ [cytosol] + H+ [periplasm] => H+ [cytosol] + Fe2+ [periplasm]
   Genes: WP_067688003.1

22. Iron (II) transport in via proton symport (periplasm) (FE2t2pp)
   Fe2+ [periplasm] + H+ [periplasm] => Fe2+ [cytosol] + H+ [cytosol]
   Genes: WP_067696101.1

23. Ferroxidase (FEROpp), EC 1.16.3.1
   4 Fe2+ + 4 H+ + O2 => 4 Fe3+ + 2 H2O  (periplasm)
   Genes: WP_067699541.1

24. Iron (III) transport via ABC system (periplasm to cytoplasm) (FE3abcpp), EC 3.6.3.30
   ATP [cytosol] + H2O [cytosol] + Fe3+ [periplasm] => ADP [cytosol] + Fe3+ [cytosol] + H+ [cytosol] + Phosphate [cytosol]
   Genes: WP_067698930.1 and WP_067698932.1 and WP_084478829.1

25. Potassium transport in via proton symport (periplasm) (Kt2pp)
   H+ [periplasm] + Potassium [periplasm] => H+ [cytosol] + Potassium [cytosol]
   Genes: WP_067687736.1 or WP_067697264.1 or WP_067704072.1

26. Potassium transport out via proton antiport (periplasm) (Kt3pp)
   Potassium [cytosol] + H+ [periplasm] => H+ [cytosol] + Potassium [periplasm]
   Genes: WP_067686230.1 or WP_067701098.1

27. Zinc (Zn+2) transport out via proton antiport (periplasm) (ZN2t3pp)
   Zinc [cytosol] + H+ [periplasm] => H+ [cytosol] + Zinc [periplasm]
   Genes: WP_067688003.1 or WP_084479188.1

28. Zinc transport in via permease (no H+) (ZN2tpp)
   Zinc [periplasm] => Zinc [cytosol]

Genes: WP_067688003.1, WP_084479188.1, WP_067699694.1, WP_067692820.1, WP_067698454.1, WP_067696101.1, WP_067698930.1, WP_067698932.1, WP_084478829.1, WP_067704190.1, WP_067699541.1, WP_067687736.1, WP_067697264.1, WP_067704072.1, WP_067686230.1, WP_067701098.1, WP_067687396.1, WP_084478080.1, WP_067701212.1